Organism: Glycine soja
Source: PlantRegMap (part 1 of 2)
Method: promoter scan with the factor's binding motif, no further support

Genes with the motif in their promoter (2693):
glysoja_036370, glysoja_047923, glysoja_009161, glysoja_027510, glysoja_027919, glysoja_011063, glysoja_010864, glysoja_033273, glysoja_048161, glysoja_027248, glysoja_021279, glysoja_022289, glysoja_043617, glysoja_024500, glysoja_029838, glysoja_013686, glysoja_042757, glysoja_021182, glysoja_013182, glysoja_029579, glysoja_023295, glysoja_020471, glysoja_031083, glysoja_039323, glysoja_040925,
glysoja_028032, glysoja_002257, glysoja_028152, glysoja_037344, glysoja_050131, glysoja_003473, glysoja_034183, glysoja_000184, glysoja_017096, glysoja_026614, glysoja_019920, glysoja_023691, glysoja_014211, glysoja_044084, glysoja_007933, glysoja_026561, glysoja_041690, glysoja_032929, glysoja_012095, glysoja_008955, glysoja_025449, glysoja_030310, glysoja_010059, glysoja_034378, glysoja_025590,
glysoja_044584, glysoja_006015, glysoja_029843, glysoja_023343, glysoja_024323, glysoja_003444, glysoja_031153, glysoja_029652, glysoja_000013, glysoja_010452, glysoja_007971, glysoja_036186, glysoja_004814, glysoja_025207, glysoja_031074, glysoja_033388, glysoja_012397, glysoja_024710, glysoja_042461, glysoja_042883, glysoja_021232, glysoja_004508, glysoja_030034, glysoja_019245, glysoja_015734,
glysoja_009855, glysoja_015793, glysoja_032204, glysoja_003169, glysoja_038757, glysoja_038905, glysoja_030536, glysoja_016636, glysoja_023037, glysoja_023064, glysoja_013054, glysoja_040901, glysoja_017077, glysoja_005589, glysoja_044532, glysoja_012890, glysoja_014423, glysoja_049883, glysoja_040087, glysoja_039381, glysoja_030852, glysoja_031628, glysoja_040242, glysoja_042912, glysoja_008459,
glysoja_005995, glysoja_039541, glysoja_014026, glysoja_038112, glysoja_007826, glysoja_018227, glysoja_041471, glysoja_040302, glysoja_012389, glysoja_047120, glysoja_032893, glysoja_003867, glysoja_043146, glysoja_021351, glysoja_011882, glysoja_041068, glysoja_042869, glysoja_048746, glysoja_003963, glysoja_021449, glysoja_018349, glysoja_016577, glysoja_049773, glysoja_025268, glysoja_019875,
glysoja_020302, glysoja_003597, glysoja_038059, glysoja_005164, glysoja_008070, glysoja_017448, glysoja_029901, glysoja_000241, glysoja_037719, glysoja_050286, glysoja_010021, glysoja_002194, glysoja_023852, glysoja_045709, glysoja_024002, glysoja_018324, glysoja_037841, glysoja_042707, glysoja_003672, glysoja_044971, glysoja_010902, glysoja_046208, glysoja_044167, glysoja_034644, glysoja_015045,
glysoja_049124, glysoja_003212, glysoja_018233, glysoja_024694, glysoja_004173, glysoja_018583, glysoja_047500, glysoja_040973, glysoja_038099, glysoja_032582, glysoja_011252, glysoja_020658, glysoja_001011, glysoja_031862, glysoja_016865, glysoja_028299, glysoja_003967, glysoja_050268, glysoja_003028, glysoja_005846, glysoja_000208, glysoja_043376, glysoja_006985, glysoja_010220, glysoja_041784,
glysoja_022595, glysoja_019124, glysoja_011488, glysoja_015303, glysoja_019416, glysoja_025711, glysoja_031790, glysoja_011205, glysoja_005474, glysoja_009827, glysoja_041390, glysoja_006085, glysoja_043522, glysoja_007895, glysoja_046931, glysoja_031036, glysoja_024857, glysoja_018435, glysoja_035171, glysoja_026886, glysoja_022262, glysoja_023628, glysoja_039990, glysoja_035277, glysoja_049847,
glysoja_035133, glysoja_014366, glysoja_005851, glysoja_011860, glysoja_027093, glysoja_046537, glysoja_024419, glysoja_002708, glysoja_003174, glysoja_043819, glysoja_033444, glysoja_009577, glysoja_004290, glysoja_048164, glysoja_016310, glysoja_042055, glysoja_043764, glysoja_049682, glysoja_011358, glysoja_016481, glysoja_004864, glysoja_009830, glysoja_027671, glysoja_045764, glysoja_016783,
glysoja_024157, glysoja_001622, glysoja_016645, glysoja_041055, glysoja_039730, glysoja_031305, glysoja_004485, glysoja_030080, glysoja_021160, glysoja_002147, glysoja_014064, glysoja_032980, glysoja_050368, glysoja_044118, glysoja_016691, glysoja_002089, glysoja_041337, glysoja_028493, glysoja_046371, glysoja_010500, glysoja_020698, glysoja_029571, glysoja_019973, glysoja_032458, glysoja_023174,
glysoja_014189, glysoja_002195, glysoja_004711, glysoja_029335, glysoja_038090, glysoja_036343, glysoja_030618, glysoja_026668, glysoja_028324, glysoja_007979, glysoja_044351, glysoja_043926, glysoja_017839, glysoja_023126, glysoja_016789, glysoja_047092, glysoja_045403, glysoja_034581, glysoja_041807, glysoja_026658, glysoja_026197, glysoja_003791, glysoja_035739, glysoja_020585, glysoja_045452,
glysoja_000005, glysoja_034185, glysoja_026843, glysoja_049972, glysoja_039632, glysoja_006774, glysoja_023122, glysoja_028454, glysoja_034556, glysoja_000603, glysoja_033184, glysoja_006204, glysoja_046727, glysoja_034053, glysoja_011068, glysoja_029288, glysoja_004286, glysoja_001941, glysoja_044425, glysoja_020351, glysoja_014666, glysoja_032407, glysoja_021961, glysoja_024932, glysoja_007418,
glysoja_030625, glysoja_009072, glysoja_005886, glysoja_014880, glysoja_004752, glysoja_001542, glysoja_046406, glysoja_006018, glysoja_040763, glysoja_023668, glysoja_010812, glysoja_043179, glysoja_000680, glysoja_019572, glysoja_042847, glysoja_009722, glysoja_021788, glysoja_050081, glysoja_023876, glysoja_038164, glysoja_038329, glysoja_018566, glysoja_007823, glysoja_040935, glysoja_009735,
glysoja_039714, glysoja_003677, glysoja_039609, glysoja_034781, glysoja_004647, glysoja_002173, glysoja_004760, glysoja_049179, glysoja_030107, glysoja_019102, glysoja_025144, glysoja_037368, glysoja_001327, glysoja_033433, glysoja_008857, glysoja_039269, glysoja_004594, glysoja_019548, glysoja_008306, glysoja_016762, glysoja_049150, glysoja_049247, glysoja_049758, glysoja_034230, glysoja_048356,
glysoja_015339, glysoja_014359, glysoja_044536, glysoja_018353, glysoja_041975, glysoja_044646, glysoja_042706, glysoja_020370, glysoja_042242, glysoja_030752, glysoja_003783, glysoja_048605, glysoja_017504, glysoja_048473, glysoja_005406, glysoja_028592, glysoja_046940, glysoja_008904, glysoja_040297, glysoja_024063, glysoja_005571, glysoja_019547, glysoja_028548, glysoja_021462, glysoja_027460,
glysoja_019609, glysoja_008001, glysoja_004130, glysoja_023232, glysoja_004052, glysoja_006893, glysoja_010815, glysoja_030717, glysoja_003198, glysoja_006200, glysoja_022853, glysoja_008518, glysoja_024220, glysoja_011854, glysoja_041318, glysoja_038285, glysoja_038044, glysoja_014925, glysoja_017329, glysoja_033655, glysoja_021736, glysoja_021547, glysoja_025050, glysoja_015668, glysoja_032372,
glysoja_002451, glysoja_041912, glysoja_025579, glysoja_049328, glysoja_010501, glysoja_001328, glysoja_011317, glysoja_030582, glysoja_002025, glysoja_013214, glysoja_020210, glysoja_030003, glysoja_000512, glysoja_007675, glysoja_046356, glysoja_008551, glysoja_027094, glysoja_026294, glysoja_019148, glysoja_015323, glysoja_009863, glysoja_044881, glysoja_024095, glysoja_040918, glysoja_008043,
glysoja_045475, glysoja_040706, glysoja_047917, glysoja_050292, glysoja_035243, glysoja_002240, glysoja_047398, glysoja_007898, glysoja_032203, glysoja_003377, glysoja_009080, glysoja_008507, glysoja_019022, glysoja_010773, glysoja_030989, glysoja_012851, glysoja_016980, glysoja_021105, glysoja_015694, glysoja_028574, glysoja_022263, glysoja_019567, glysoja_018670, glysoja_028354, glysoja_021546,
glysoja_045465, glysoja_014169, glysoja_046877, glysoja_047978, glysoja_018136, glysoja_014161, glysoja_036373, glysoja_034103, glysoja_045156, glysoja_007959, glysoja_003333, glysoja_003315, glysoja_048041, glysoja_047642, glysoja_004870, glysoja_008234, glysoja_000813, glysoja_019595, glysoja_011424, glysoja_036182, glysoja_026153, glysoja_002888, glysoja_042574, glysoja_006174, glysoja_031288,
glysoja_011266, glysoja_028797, glysoja_000765, glysoja_016941, glysoja_014696, glysoja_023453, glysoja_025548, glysoja_022092, glysoja_037673, glysoja_009152, glysoja_006917, glysoja_045003, glysoja_015264, glysoja_017518, glysoja_023666, glysoja_027107, glysoja_049579, glysoja_027828, glysoja_021614, glysoja_002488, glysoja_040269, glysoja_038475, glysoja_044724, glysoja_002700, glysoja_030731,
glysoja_023571, glysoja_038326, glysoja_013031, glysoja_038574, glysoja_017380, glysoja_049569, glysoja_004003, glysoja_036771, glysoja_000283, glysoja_024690, glysoja_025842, glysoja_013474, glysoja_023980, glysoja_031667, glysoja_026521, glysoja_014342, glysoja_037039, glysoja_002510, glysoja_038274, glysoja_039984, glysoja_048201, glysoja_013621, glysoja_017681, glysoja_014771, glysoja_048468,
glysoja_033292, glysoja_007387, glysoja_011570, glysoja_049931, glysoja_029079, glysoja_015157, glysoja_015075, glysoja_008175, glysoja_023060, glysoja_033638, glysoja_009335, glysoja_046185, glysoja_003909, glysoja_045357, glysoja_010560, glysoja_035138, glysoja_012718, glysoja_031128, glysoja_027424, glysoja_043341, glysoja_034392, glysoja_031994, glysoja_044259, glysoja_033611, glysoja_014977,
glysoja_021622, glysoja_023789, glysoja_002738, glysoja_045144, glysoja_041989, glysoja_008149, glysoja_014297, glysoja_020868, glysoja_031041, glysoja_006187, glysoja_027635, glysoja_012171, glysoja_044904, glysoja_024952, glysoja_027426, glysoja_024170, glysoja_006341, glysoja_019451, glysoja_022474, glysoja_028803, glysoja_001478, glysoja_025136, glysoja_000118, glysoja_002874, glysoja_029585,
glysoja_032435, glysoja_028532, glysoja_000248, glysoja_002277, glysoja_024702, glysoja_008806, glysoja_021406, glysoja_026328, glysoja_036700, glysoja_015945, glysoja_026849, glysoja_030887, glysoja_043512, glysoja_007483, glysoja_039973, glysoja_038636, glysoja_036439, glysoja_030762, glysoja_037763, glysoja_035428, glysoja_021020, glysoja_000893, glysoja_032177, glysoja_026333, glysoja_008797,
glysoja_034990, glysoja_033206, glysoja_009812, glysoja_009043, glysoja_008511, glysoja_003740, glysoja_040731, glysoja_034357, glysoja_042497, glysoja_003141, glysoja_011638, glysoja_019544, glysoja_041399, glysoja_042783, glysoja_041183, glysoja_013965, glysoja_028327, glysoja_048795, glysoja_010253, glysoja_016646, glysoja_001553, glysoja_028475, glysoja_023706, glysoja_042427, glysoja_010723,
glysoja_030894, glysoja_006794, glysoja_030787, glysoja_035964, glysoja_005166, glysoja_027323, glysoja_000737, glysoja_042712, glysoja_003601, glysoja_043822, glysoja_024233, glysoja_018222, glysoja_047209, glysoja_018587, glysoja_048265, glysoja_039024, glysoja_044015, glysoja_005477, glysoja_020932, glysoja_011671, glysoja_043533, glysoja_009275, glysoja_032883, glysoja_047704, glysoja_048072,
glysoja_007932, glysoja_004570, glysoja_015459, glysoja_035775, glysoja_008406, glysoja_003556, glysoja_041372, glysoja_032080, glysoja_040710, glysoja_042610, glysoja_035702, glysoja_026239, glysoja_050336, glysoja_011471, glysoja_032731, glysoja_014174, glysoja_023049, glysoja_037856, glysoja_017379, glysoja_026725, glysoja_050204, glysoja_038512, glysoja_002736, glysoja_037488, glysoja_000385,
glysoja_010066, glysoja_023643, glysoja_000093, glysoja_007777, glysoja_036617, glysoja_039958, glysoja_024172, glysoja_004240, glysoja_048599, glysoja_037051, glysoja_027296, glysoja_049753, glysoja_025482, glysoja_039790, glysoja_043989, glysoja_006467, glysoja_050129, glysoja_017488, glysoja_043511, glysoja_020047, glysoja_017416, glysoja_035226, glysoja_007595, glysoja_028988, glysoja_008335,
glysoja_003696, glysoja_000098, glysoja_003440, glysoja_041402, glysoja_012625, glysoja_025802, glysoja_027429, glysoja_024869, glysoja_043372, glysoja_047273, glysoja_015082, glysoja_042994, glysoja_039096, glysoja_022191, glysoja_007604, glysoja_009269, glysoja_003384, glysoja_024674, glysoja_048034, glysoja_027908, glysoja_015703, glysoja_000228, glysoja_022961, glysoja_025488, glysoja_034350,
glysoja_040643, glysoja_012304, glysoja_002281, glysoja_042423, glysoja_033395, glysoja_049468, glysoja_013473, glysoja_022834, glysoja_031160, glysoja_039716, glysoja_001114, glysoja_044476, glysoja_011656, glysoja_028648, glysoja_012808, glysoja_040837, glysoja_035283, glysoja_045113, glysoja_035994, glysoja_010840, glysoja_013860, glysoja_024456, glysoja_008079, glysoja_011763, glysoja_038310,
glysoja_026544, glysoja_022437, glysoja_048907, glysoja_039499, glysoja_014328, glysoja_036052, glysoja_038464, glysoja_047356, glysoja_042965, glysoja_030047, glysoja_010379, glysoja_003470, glysoja_021752, glysoja_040230, glysoja_045178, glysoja_024585, glysoja_005271, glysoja_004532, glysoja_024450, glysoja_035981, glysoja_003568, glysoja_000877, glysoja_027976, glysoja_005405, glysoja_039576,
glysoja_024205, glysoja_013139, glysoja_044205, glysoja_000179, glysoja_017486, glysoja_023931, glysoja_042456, glysoja_022910, glysoja_019006, glysoja_002566, glysoja_000452, glysoja_041823, glysoja_017477, glysoja_018657, glysoja_047808, glysoja_020649, glysoja_043007, glysoja_033593, glysoja_005283, glysoja_029896, glysoja_025804, glysoja_014314, glysoja_040034, glysoja_044758, glysoja_011999,
glysoja_041266, glysoja_034055, glysoja_022081, glysoja_016487, glysoja_024990, glysoja_045170, glysoja_035560, glysoja_018910, glysoja_002593, glysoja_035650, glysoja_030603, glysoja_014387, glysoja_018808, glysoja_021879, glysoja_010166, glysoja_005446, glysoja_005524, glysoja_017747, glysoja_046709, glysoja_043296, glysoja_011652, glysoja_029638, glysoja_049890, glysoja_026675, glysoja_039804,
glysoja_010659, glysoja_037539, glysoja_039356, glysoja_043019, glysoja_017038, glysoja_012071, glysoja_034920, glysoja_007864, glysoja_008560, glysoja_000318, glysoja_007179, glysoja_020701, glysoja_010313, glysoja_020348, glysoja_025759, glysoja_008680, glysoja_043039, glysoja_042144, glysoja_020853, glysoja_027212, glysoja_042308, glysoja_020979, glysoja_031418, glysoja_015595, glysoja_009216,
glysoja_033152, glysoja_022074, glysoja_006551, glysoja_043564, glysoja_005738, glysoja_008535, glysoja_041070, glysoja_034162, glysoja_030651, glysoja_016312, glysoja_000234, glysoja_001621, glysoja_030011, glysoja_006799, glysoja_020405, glysoja_046392, glysoja_000693, glysoja_005754, glysoja_028624, glysoja_005384, glysoja_033489, glysoja_031229, glysoja_016501, glysoja_027691, glysoja_005537,
glysoja_040240, glysoja_043559, glysoja_032834, glysoja_042680, glysoja_048183, glysoja_041814, glysoja_041585, glysoja_033402, glysoja_035808, glysoja_049722, glysoja_005604, glysoja_036413, glysoja_015850, glysoja_018746, glysoja_037795, glysoja_040114, glysoja_047825, glysoja_013204, glysoja_035698, glysoja_005627, glysoja_049336, glysoja_003881, glysoja_039601, glysoja_034786, glysoja_006759,
glysoja_004679, glysoja_003622, glysoja_015560, glysoja_038552, glysoja_048487, glysoja_013928, glysoja_035919, glysoja_009936, glysoja_032501, glysoja_025980, glysoja_042973, glysoja_042289, glysoja_006949, glysoja_013360, glysoja_041079, glysoja_007708, glysoja_031240, glysoja_035933, glysoja_005201, glysoja_040945, glysoja_005864, glysoja_027496, glysoja_009240, glysoja_049199, glysoja_021832,
glysoja_031139, glysoja_008373, glysoja_042418, glysoja_043045, glysoja_024093, glysoja_008157, glysoja_040319, glysoja_028670, glysoja_014670, glysoja_038995, glysoja_043120, glysoja_035600, glysoja_035850, glysoja_035932, glysoja_014201, glysoja_003865, glysoja_020009, glysoja_040669, glysoja_028145, glysoja_003780, glysoja_008944, glysoja_045959, glysoja_033289, glysoja_017695, glysoja_036615,
glysoja_049793, glysoja_025688, glysoja_001414, glysoja_031986, glysoja_048676, glysoja_021863, glysoja_047668, glysoja_034744, glysoja_006086, glysoja_003064, glysoja_014372, glysoja_034814, glysoja_005774, glysoja_037893, glysoja_030652, glysoja_038971, glysoja_000021, glysoja_024181, glysoja_035926, glysoja_008782, glysoja_030703, glysoja_027267, glysoja_038793, glysoja_036472, glysoja_024463,
glysoja_049177, glysoja_039062, glysoja_018214, glysoja_027541, glysoja_034389, glysoja_013087, glysoja_043930, glysoja_015764, glysoja_004571, glysoja_025602, glysoja_043921, glysoja_028900, glysoja_002609, glysoja_039328, glysoja_000315, glysoja_019579, glysoja_050383, glysoja_021122, glysoja_021482, glysoja_018381, glysoja_040576, glysoja_048130, glysoja_029338, glysoja_012469, glysoja_013822,
glysoja_014881, glysoja_050393, glysoja_048250, glysoja_041631, glysoja_041744, glysoja_034325, glysoja_009174, glysoja_002198, glysoja_009038, glysoja_042186, glysoja_022076, glysoja_048097, glysoja_034949, glysoja_019195, glysoja_012857, glysoja_033813, glysoja_045787, glysoja_032478, glysoja_029651, glysoja_018426, glysoja_044720, glysoja_014800, glysoja_021822, glysoja_019551, glysoja_034578,
glysoja_048727, glysoja_010869, glysoja_036972, glysoja_021785, glysoja_027415, glysoja_043945, glysoja_049340, glysoja_026176, glysoja_045640, glysoja_023682, glysoja_037783, glysoja_024183, glysoja_024624, glysoja_048889, glysoja_019108, glysoja_009598, glysoja_005761, glysoja_031080, glysoja_043796, glysoja_028867, glysoja_045072, glysoja_000764, glysoja_013956, glysoja_032823, glysoja_025191,
glysoja_010676, glysoja_003790, glysoja_005280, glysoja_005218, glysoja_022568, glysoja_018103, glysoja_002959, glysoja_013600, glysoja_004819, glysoja_046649, glysoja_008772, glysoja_026649, glysoja_018844, glysoja_024005, glysoja_029991, glysoja_008439, glysoja_036097, glysoja_001462, glysoja_030802, glysoja_044241, glysoja_041844, glysoja_021087, glysoja_002091, glysoja_036928, glysoja_049744,
glysoja_024270, glysoja_036270, glysoja_024598, glysoja_019194, glysoja_005338, glysoja_028906, glysoja_026766, glysoja_039041, glysoja_005437, glysoja_029038, glysoja_022248, glysoja_021842, glysoja_043277, glysoja_044471, glysoja_026114, glysoja_004904, glysoja_026048, glysoja_021847, glysoja_030354, glysoja_021047, glysoja_005050, glysoja_027328, glysoja_022567, glysoja_014512, glysoja_048826,
glysoja_016519, glysoja_011293, glysoja_016771, glysoja_034307, glysoja_033491, glysoja_042903, glysoja_010477, glysoja_049884, glysoja_033021, glysoja_022894, glysoja_046942, glysoja_035976, glysoja_032431, glysoja_028258, glysoja_047116, glysoja_016681, glysoja_018541, glysoja_011949, glysoja_005493, glysoja_038819, glysoja_040255, glysoja_004903, glysoja_043706, glysoja_047377, glysoja_002304,
glysoja_039507, glysoja_017543, glysoja_039120, glysoja_043823, glysoja_021284, glysoja_031606, glysoja_050375, glysoja_049090, glysoja_030563, glysoja_048635, glysoja_018863, glysoja_036672, glysoja_008995, glysoja_043959, glysoja_039476, glysoja_030532, glysoja_036049, glysoja_007001, glysoja_037860, glysoja_036268, glysoja_003171, glysoja_022722, glysoja_012481, glysoja_047060, glysoja_012056,
glysoja_035487, glysoja_021558, glysoja_037844, glysoja_035102, glysoja_037656, glysoja_044905, glysoja_009518, glysoja_033755, glysoja_047963, glysoja_020930, glysoja_034294, glysoja_009627, glysoja_043078, glysoja_023738, glysoja_024159, glysoja_016059, glysoja_000836, glysoja_011642, glysoja_040385, glysoja_007980, glysoja_026484, glysoja_035301, glysoja_000991, glysoja_020768, glysoja_012822,
glysoja_014785, glysoja_029725, glysoja_023949, glysoja_028409, glysoja_023057, glysoja_017169, glysoja_022037, glysoja_049865, glysoja_002508, glysoja_035954, glysoja_044707, glysoja_035278, glysoja_032340, glysoja_031819, glysoja_049301, glysoja_025836, glysoja_027286, glysoja_003150, glysoja_034695, glysoja_029879, glysoja_030272, glysoja_047025, glysoja_036419, glysoja_010178, glysoja_007887,
glysoja_047470, glysoja_050020, glysoja_012912, glysoja_011312, glysoja_042013, glysoja_046879, glysoja_016673, glysoja_022613, glysoja_001458, glysoja_040054, glysoja_047027, glysoja_048339, glysoja_040313, glysoja_033004, glysoja_041258, glysoja_002347, glysoja_003888, glysoja_026325, glysoja_036833, glysoja_046028, glysoja_013655, glysoja_029055, glysoja_010807, glysoja_003787, glysoja_008012,
glysoja_028396, glysoja_028866, glysoja_016035, glysoja_020656, glysoja_026856, glysoja_026750, glysoja_005307, glysoja_044891, glysoja_023413, glysoja_018822, glysoja_019910, glysoja_006073, glysoja_006203, glysoja_043442, glysoja_030692, glysoja_020355, glysoja_018790, glysoja_036781, glysoja_006615, glysoja_026465, glysoja_026816, glysoja_037780, glysoja_022844, glysoja_037064, glysoja_040398,
glysoja_023068, glysoja_034153, glysoja_029179, glysoja_032666, glysoja_021226, glysoja_043769, glysoja_031517, glysoja_000848, glysoja_014822, glysoja_030100, glysoja_024544, glysoja_039217, glysoja_006898, glysoja_011987, glysoja_040835, glysoja_047323, glysoja_006565, glysoja_012119, glysoja_025506, glysoja_014878, glysoja_006928, glysoja_034836, glysoja_002607, glysoja_021525, glysoja_036185,
glysoja_022699, glysoja_042637, glysoja_022748, glysoja_000193, glysoja_009960, glysoja_010075, glysoja_044999, glysoja_020756, glysoja_021967, glysoja_015633, glysoja_010898, glysoja_004254, glysoja_045516, glysoja_007699, glysoja_006880, glysoja_006268, glysoja_043749, glysoja_007849, glysoja_027061, glysoja_035992, glysoja_027582, glysoja_018903, glysoja_022161, glysoja_010754, glysoja_038068,
glysoja_046831, glysoja_048050, glysoja_029224, glysoja_034819, glysoja_016343, glysoja_017845, glysoja_041239, glysoja_031783, glysoja_009185, glysoja_048402, glysoja_046995, glysoja_016488, glysoja_026514, glysoja_015460, glysoja_046823, glysoja_000313, glysoja_029644, glysoja_028203, glysoja_026826, glysoja_013464, glysoja_021286, glysoja_046300, glysoja_007580, glysoja_006409, glysoja_039018,
glysoja_006927, glysoja_039708, glysoja_038730, glysoja_039160, glysoja_036229, glysoja_016196, glysoja_022241, glysoja_011757, glysoja_014547, glysoja_044333, glysoja_039835, glysoja_015570, glysoja_019636, glysoja_030440, glysoja_029467, glysoja_036886, glysoja_039980, glysoja_029257, glysoja_013912, glysoja_008751, glysoja_023268, glysoja_044267, glysoja_008620, glysoja_020498, glysoja_032434

Regulon: glysoja_000305 targets
